Organism: Ananas comosus
Source: MapMan bin assignment (PLAZA 5.0)

Anthranilate synthase heterodimer (5):
Aco016879, LOC109721642, LOC109719405, Aco001389, LOC109712241

Anthranilate phosphoribosyltransferase (2):
- Aco028001
- LOC109714374 (anthranilate phosphoribosyltransferase, chloroplastic)

Phosphoribosyanthranilate isomerase (1):
Aco004410

Indole-3-glycerol phosphate synthase (2):
LOC109718119, Aco015298

Synthase heterodimer (2):
Aco004220, LOC109715789

MapMan bin: Amino acid metabolism > biosynthesis > shikimate family > tryptophan
Identifier: 4.1.5.3
Parent bin: Amino acid metabolism > biosynthesis > shikimate family
Child terms with annotated genes: Amino acid metabolism > biosynthesis > shikimate family > tryptophan > anthranilate synthase heterodimer (5); Amino acid metabolism > biosynthesis > shikimate family > tryptophan > anthranilate phosphoribosyltransferase (2); Amino acid metabolism > biosynthesis > shikimate family > tryptophan > phosphoribosyanthranilate isomerase (1); Amino acid metabolism > biosynthesis > shikimate family > tryptophan > indole-3-glycerol phosphate synthase (2); Amino acid metabolism > biosynthesis > shikimate family > tryptophan > tryptophan synthase heterodimer (2)
